Mureine biosynthesis in Rippkaea orientalis PCC 8801

Genome GCF_000021805.1 (Cyanobacteriota); 11 of 11 orthologous groups present.

- MurA, UDP-N-acetylglucosamine enolpyruvyl transferase (COG0766; EC 2.5.1.7): PCC8801_RS14400 (WP_012596212.1, 441 aa)
  phosphoenolpyruvate + UDP-N-acetyl-alpha-D-glucosamine = UDP-N-acetyl-3-O-(1-carboxyvinyl)-alpha-D-glucosamine + phosphate
- MurB, UDP-N-acetylmuramate dehydrogenase (COG0812; 1.3.1.98): PCC8801_RS12500 (WP_012595830.1, 313 aa)
  UDP-N-acetyl-alpha-D-muramate + NADP(+) = UDP-N-acetyl-3-O-(1-carboxyvinyl)-alpha-D-glucosamine + NADPH + H(+)
- MurC, UDP-N-acetylmuramate-alanine ligase (COG0773; EC 6.3.2.8): PCC8801_RS12505 (WP_012595831.1, 494 aa)
  UDP-N-acetyl-alpha-D-muramate + L-alanine + ATP = UDP-N-acetyl-alpha-D-muramoyl-L-alanine + ADP + phosphate + H(+)
- MurD, UDP-N-acetylmuramoylalanine-D-glutamate ligase (COG0771; EC 6.3.2.9): PCC8801_RS18400 (WP_012596977.1, 456 aa)
  UDP-N-acetyl-alpha-D-muramoyl-L-alanine + D-glutamate + ATP = UDP-N-acetyl-alpha-D-muramoyl-L-alanyl-D-glutamate + ADP + phosphate + H(+)
- MurE, UDP-N-acetylmuramyl tripeptide synthase (COG0769; EC 6.3.2.13): PCC8801_RS01365 (WP_012593654.1, 501 aa), PCC8801_RS04705 (WP_012594312.1, 877 aa), PCC8801_RS15190 (WP_012596350.1, 448 aa)
  UDP-N-acetyl-alpha-D-muramoyl-L-alanyl-D-glutamate + meso-2,6-diaminopimelate + ATP = UDP-N-acetyl-alpha-D-muramoyl-L-alanyl-gamma-D-glutamyl-meso-2,6-diaminopimelate + ADP + phosphate + H(+)
- MurF, UDP-N-acetylmuramyl pentapeptide synthase (COG0770; EC 6.3.2.10): PCC8801_RS11555 (WP_012595653.1, 457 aa)
  UDP-N-acetyl-alpha-D-muramoyl-L-alanyl-gamma-D-glutamyl-L-lysine + D-alanyl-D-alanine + ATP = UDP-N-acetyl-alpha-D-muramoyl-L-alanyl-gamma-D-glutamyl-L-lysyl-D-alanyl-D-alanine + ADP + phosphate + H(+)
- Rfe, UDP-N-acetylmuramyl pentapeptide phosphotransferase/UDP-N-acetylglucosamine-1-phosphate transferase (COG0472; EC 2.7.8.13): PCC8801_RS00385 (WP_012593460.1, 364 aa), PCC8801_RS21295 (WP_015785342.1, 364 aa)
  UDP-N-acetyl-alpha-D-muramoyl-L-alanyl-gamma-D-glutamyl-L-lysyl-D-alanyl-D-alanine + di-trans,octa-cis-undecaprenyl phosphate = Mur2Ac(oyl-L-Ala-gamma-D-Glu-L-Lys-D-Ala-D-Ala)-di-trans,octa-cis-undecaprenyl diphosphate + UMP
- MurG, UDP-N-acetylglucosamine:LPS N-acetylglucosamine transferase (COG0707; EC 2.4.1.227): PCC8801_RS20110 (WP_015957283.1, 351 aa)
  Mur2Ac(oyl-L-Ala-gamma-D-Glu-L-Lys-D-Ala-D-Ala)-di-trans,octa-cis-undecaprenyl diphosphate + UDP-N-acetyl-alpha-D-glucosamine = beta-D-GlcNAc-(1->4)-Mur2Ac(oyl-L-Ala-gamma-D-Glu-L-Lys-D-Ala-D-Ala)-di-trans,octa-cis-undecaprenyl diphosphate + UDP + H(+)
- MurI, Glutamate racemase (COG0796; EC 5.1.1.3): PCC8801_RS02885 (WP_012593953.1, 281 aa)
  L-glutamate = D-glutamate
- DdlA, D-alanine-D-alanine ligase (COG1181; EC 6.3.2.4): PCC8801_RS04705 (WP_012594312.1, 877 aa), PCC8801_RS16340 (WP_012596584.1, 351 aa)
  2 D-alanine + ATP = D-alanyl-D-alanine + ADP + phosphate + H(+)
- Alr, Alanine racemase (COG0787; EC 5.1.1.1): PCC8801_RS04405 (WP_012594250.1, 403 aa)
  L-alanine = D-alanine
